Protein translocation > nucleus > nucleocytoplasmic transport > nuclear pore complex (NPC) > cytoplasmic filaments > nucleoporin (NUP214)
Schrenkiella parvula, MapMan bin assignment (PLAZA 5.0)

Identifier: 23.5.1.1.7.1
Parent bin: Protein translocation > nucleus > nucleocytoplasmic transport > nuclear pore complex (NPC) > cytoplasmic filaments

Genes assigned to this bin (1):
- Sp1g41160
